Organism: Polynucleobacter brandtiae. Proteins placed by automatic annotation (unreviewed entries).

Sub-pathway: isopentenyl diphosphate from 1-deoxy-D-xylulose 5-phosphate
Step 1 of 6: 1-deoxy-D-xylulose-5-phosphate reductoisomerase (EC 1.1.1.267). Genes: dxr (B0G85_0442, A0A2M8VYX2)
  2-C-methyl-D-erythritol 4-phosphate + NADP(+) = 1-deoxy-D-xylulose 5-phosphate + NADPH + H(+) [RHEA:13717]
Step 2 of 6: 2-C-methyl-D-erythritol 4-phosphate cytidylyltransferase (EC 2.7.7.60). Genes: ispD (B0G85_0143, A0A2M8VY32)
  2-C-methyl-D-erythritol 4-phosphate + CTP + H(+) = 4-CDP-2-C-methyl-D-erythritol + diphosphate [RHEA:13429]
Step 3 of 6: 4-(cytidine 5'-diphospho)-2-C-methyl-D-erythritol kinase (EC 2.7.1.148). Genes: ispE (B0G85_1479, A0A2M8VQE9)
  4-CDP-2-C-methyl-D-erythritol + ATP = 4-CDP-2-C-methyl-D-erythritol 2-phosphate + ADP + H(+) [RHEA:18437]
Step 4 of 6: 2-C-methyl-D-erythritol 2,4-cyclodiphosphate synthase (EC 4.6.1.12). Genes: ispF (B0G85_0144, A0A2M8VY30)
  4-CDP-2-C-methyl-D-erythritol 2-phosphate = 2-C-methyl-D-erythritol 2,4-cyclic diphosphate + CMP [RHEA:23864]
Step 5 of 6: (E)-4-hydroxy-3-methylbut-2-enyl-diphosphate synthase (flavodoxin) (EC 1.17.7.3). Genes: ispG (B0G85_0299, A0A2M8VYG7)
  (2E)-4-hydroxy-3-methylbut-2-enyl diphosphate + oxidized [flavodoxin] + H2O + 2 H(+) = 2-C-methyl-D-erythritol 2,4-cyclic diphosphate + reduced [flavodoxin] [RHEA:43604]
Step 6 of 6: 4-hydroxy-3-methylbut-2-enyl diphosphate reductase (EC 1.17.7.4). Genes: ispH (B0G85_1305, A0A2M8VPV2)
  dimethylallyl diphosphate + 2 oxidized [2Fe-2S]-[ferredoxin] + H2O = (2E)-4-hydroxy-3-methylbut-2-enyl diphosphate + 2 reduced [2Fe-2S]-[ferredoxin] + 2 H(+) [RHEA:24825]
  isopentenyl diphosphate + 2 oxidized [2Fe-2S]-[ferredoxin] + H2O = (2E)-4-hydroxy-3-methylbut-2-enyl diphosphate + 2 reduced [2Fe-2S]-[ferredoxin] + 2 H(+) [RHEA:24488]

Pathway: isopentenyl diphosphate biosynthesis via DXP pathway (isoprenoid biosynthesis) in Polynucleobacter brandtiae.
